Organism: Plasmodium vivax Sal-1. Proteins placed by automatic annotation (unreviewed entries).

Member: tRNA 4-demethylwyosine synthase (AdoMet-dependent) (EC 4.1.3.44). Genes: PVX_080000 (A5K9A9)
  N(1)-methylguanosine(37) in tRNA(Phe) + pyruvate + S-adenosyl-L-methionine = 4-demethylwyosine(37) in tRNA(Phe) + 5'-deoxyadenosine + L-methionine + CO2 + H2O [RHEA:36347]
Member: tRNA(Phe) 7-[(3-amino-3-carboxypropyl)-4-demethylwyosine(37)-N(4)]-methyltransferase (EC 2.1.1.282). Genes: PVX_001790 (A5KCC9)
  4-demethyl-7-[(3S)-3-amino-3-carboxypropyl]wyosine(37) in tRNA(Phe) + S-adenosyl-L-methionine = 7-[(3S)-3-amino-3-carboxypropyl]wyosine(37) in tRNA(Phe) + S-adenosyl-L-homocysteine + H(+) [RHEA:36635]

Pathway: wybutosine-tRNA(Phe) biosynthesis (trna modification) in Plasmodium vivax Sal-1.
